Pathway: Biosynthesis of various antibiotics - Hungatella hathewayi
KEGG pathway hhj00998
Organism: Hungatella hathewayi (Prokaryotes > Bacteria > Clostridia > Hungatella)
Derived from the reference map by orthology, which does not show that the pathway is active here.
Class: Metabolism > Biosynthesis of other secondary metabolites

## Reactions
Anthraniloyl-CoA => 2-Methylquinolin-4-ol. Anthraniloyl-CoA + 2 Malonyl-CoA <=> 2-Methylquinolin-4-ol + 3 CO2 + 3 CoA (R12049, EC 2.3.1.-). Catalysed by acyl carrier protein: acpP (NQ487_00230), acpP (NQ487_14440).
Phosphoenolpyruvate <=> 3-Phosphonopyruvate (R00661, EC 5.4.2.9). Catalysed by phosphoenolpyruvate phosphomutase / 2-hydroxyethylphosphonate cytidylyltransferase: aepX (NQ487_01265), aepX (NQ487_01315).
3-Phosphonopyruvate => Phosphonoacetaldehyde. 3-Phosphonopyruvate <=> Phosphonoacetaldehyde + CO2 (R04053, EC 4.1.1.82). Catalysed by phosphonopyruvate decarboxylase: aepY (NQ487_01305).
2-Hydroxyethylphosphonate => Cytidine 5'-{[hydroxy(2-hydroxyethyl)phosphonoyl]phosphate}. 2-Hydroxyethylphosphonate + CTP <=> Cytidine 5'-{[hydroxy(2-hydroxyethyl)phosphonoyl]phosphate} + Diphosphate (R12498, EC 2.7.7.104). Catalysed by phosphoenolpyruvate phosphomutase / 2-hydroxyethylphosphonate cytidylyltransferase: aepX.
